(R)-pantothenate biosynthesis in Cupriavidus nantongensis

Class: Cofactor biosynthesis. Proteins placed by automatic annotation (unreviewed entries).

Sub-pathway: (R)-pantoate from 3-methyl-2-oxobutanoate
Step 1 of 2: 3-methyl-2-oxobutanoate hydroxymethyltransferase (EC 2.1.2.11). Genes: panB (A2G96_19275, A0A142JNR0)
  (6R)-5,10-methylene-5,6,7,8-tetrahydrofolate + 3-methyl-2-oxobutanoate + H2O = 2-dehydropantoate + (6S)-5,6,7,8-tetrahydrofolate [RHEA:11824]
Step 2 of 2: 2-dehydropantoate 2-reductase (EC 1.1.1.169). Genes: A2G96_13660 (A0A142JKU4), A2G96_13630 (A0A142JQF8), A2G96_24980 (A0A142JSK4)
  (R)-pantoate + NADP(+) = 2-dehydropantoate + NADPH + H(+) [RHEA:16233]

Sub-pathway: beta-alanine from L-aspartate
Step 1 of 1: aspartate 1-decarboxylase (EC 4.1.1.11). Genes: panD (A2G96_19505, A0A142JNV4)
  L-aspartate + H(+) = beta-alanine + CO2 [RHEA:19497]

Sub-pathway: (R)-pantothenate from (R)-pantoate and beta-alanine
Step 1 of 1: pantoate--beta-alanine ligase (AMP-forming) (EC 6.3.2.1). Genes: panC (A2G96_18525, A0A142JNB8)
  (R)-pantoate + beta-alanine + ATP = (R)-pantothenate + AMP + diphosphate + H(+) [RHEA:10912]
